One subsystem of Gut microbiome atlas model msp_0994, a genome-scale metabolic model of Selenomonadaceae bacterium UBA2829 (metagenomic species pangenome msp_0994): 19 reactions.
The model file names no subsystems; reactions are grouped by the subsystem or pathway that their identifiers have in BiGG, VMH, KEGG or MetaCyc, so a group may be only a fragment of its pathway.

1. ATP:oxaloacetate carboxy-lyase (transphosphorylating), EC 4.1.1.49
   ATP + Oxaloacetate + H+ -> ADP + CO2 + Phosphoenolpyruvate  (cytosol)

2. ATP:pyruvate O2-phosphotransferase, EC 2.7.1.40
   ADP + Phosphoenolpyruvate -> ATP + Pyruvate  (cytosol)

3. pyruvate:thiamin diphosphate acetaldehydetransferase, EC 1.2.4.1, 2.2.1.6, 4.1.1.1
   Pyruvate + TPP + H+ -> CO2 + 2-Hydroxyethyl-ThPP  (cytosol)

4. pyruvate:ferredoxin 2-oxidoreductase (CoA-acetylating), EC 1.2.7.1
   CoA + Pyruvate + 2 Oxidizedferredoxin -> CO2 + Acetyl-CoA + 2 H+ + 2 Reducedferredoxin  (cytosol)

5. Ethanol:NAD+ oxidoreductase, EC 1.1.1.1, 1.1.1.71
   NAD + Ethanol <-> NADH + H+ + Acetaldehyde  (cytosol)

6. alpha-D-Glucose 1-phosphate 1,6-phosphomutase, EC 5.4.2.2, 5.4.2.5
   Glucose-1-phosphate <-> D-glucose-6-phosphate  (cytosol)

7. alpha-D-Glucose 6-phosphate ketol-isomerase, EC 5.1.3.15, 5.3.1.9
   D-glucose-6-phosphate <-> beta-D-Glucose 6-phosphate  (cytosol)

8. beta-D-Glucose 6-phosphate ketol-isomerase, EC 5.3.1.9
   beta-D-Glucose 6-phosphate <-> D-fructose-6-phosphate  (cytosol)

9. D-Glyceraldehyde-3-phosphate ketol-isomerase, EC 5.3.1.1
   Glyceraldehyde3-phosphate <-> Glycerone-phosphate  (cytosol)

10. D-Glyceraldehyde-3-phosphate:NAD+ oxidoreductase(phosphorylating), EC 1.2.1.12, 1.2.1.13, 1.2.1.59
   NAD + Phosphate + Glyceraldehyde3-phosphate <-> NADH + 1,3-Bisphospho-D-glycerate  (cytosol)

11. ATP:3-phospho-D-glycerate 1-phosphotransferase, EC 2.7.2.3
   ADP + 1,3-Bisphospho-D-glycerate -> ATP + H+ + 3-Phosphoglycerate  (cytosol)

12. 2-Phospho-D-glycerate 2,3-phosphomutase, EC 5.4.2.1, 5.4.2.4
   2-Phospho-D-glycerate <-> 3-Phosphoglycerate  (cytosol)

13. alpha-D-Glucose 1-epimerase, EC 5.1.3.3
   D-Glucose <-> beta-D-Glucose  (cytosol)

14. ATP:D-glucose 6-phosphotransferase, EC 2.7.1.1, 2.7.1.2
   ATP + beta-D-Glucose -> ADP + beta-D-Glucose 6-phosphate  (cytosol)

15. Protein-N(pai)-phosphohistidine:sugar N(pai)-phosphotransferase, EC 2.7.1.69
   D-Glucose + H+ + Protein N-pros-phosphohistidine -> D-glucose-6-phosphate + Protein histidine  (cytosol)

16. Protein-N(pai)-phosphohistidine:sugar N(pai)-phosphotransferase, EC 2.7.1.69
   H+ + Salicin + Protein N-pros-phosphohistidine -> Salicin-6P + Protein histidine  (cytosol)

17. Salicin 6-phosphate glucohydrolase, EC 3.2.1.86
   H2O + Salicin-6P -> beta-D-Glucose 6-phosphate + Saligenin  (cytosol)

18. Protein-N(pai)-phosphohistidine:sugar N(pai)-phosphotransferase, EC 2.7.1.69
   H+ + Ursin + Protein N-pros-phosphohistidine -> Arbutin-6P + Protein histidine  (cytosol)

19. Arbutin 6-phosphate glucohydrolase, EC 3.2.1.86
   H2O + Arbutin-6P -> Quinol + beta-D-Glucose 6-phosphate  (cytosol)

Subsystem: Glycolysis / Gluconeogenesis